# Valine, leucine and isoleucine degradation - Methylophaga nitratireducenticrescens
KEGG pathway mej00280
Organism: Methylophaga nitratireducenticrescens (Prokaryotes > Bacteria > other Gammaproteobacteria > Methylophaga)
Projected from a reference pathway through KEGG orthologs, so not all of it need apply to this organism.
Class: Metabolism > Amino acid metabolism

[Reactions]
  L-Leucine <=> 4-Methyl-2-oxopentanoate. L-Leucine + 2-Oxoglutarate <=> 4-Methyl-2-oxopentanoate + L-Glutamate (R01090, EC 2.6.1.42). Catalysed by branched-chain amino acid aminotransferase: Q7A_15.
  Enzyme N6-(dihydrolipoyl)lysine => Enzyme N6-(lipoyl)lysine. Enzyme N6-(dihydrolipoyl)lysine + NAD+ <=> Enzyme N6-(lipoyl)lysine + NADH + H+ (R07618, EC 1.8.1.4). Catalysed by dihydrolipoyl dehydrogenase: lpdA (Q7A_2083).
  (S)-3-Hydroxyisobutyrate <=> (S)-Methylmalonate semialdehyde. (S)-3-Hydroxyisobutyrate + NAD+ <=> (S)-Methylmalonate semialdehyde + NADH + H+ (R05066, EC 1.1.1.31). Catalysed by 3-hydroxyisobutyrate dehydrogenase: Q7A_2279.
  L-Valine <=> 3-Methyl-2-oxobutanoic acid. L-Valine + 2-Oxoglutarate <=> 3-Methyl-2-oxobutanoic acid + L-Glutamate (R01214, EC 2.6.1.42). Catalysed by branched-chain amino acid aminotransferase: Q7A_15.
  L-Isoleucine <=> (S)-3-Methyl-2-oxopentanoic acid. L-Isoleucine + 2-Oxoglutarate <=> (S)-3-Methyl-2-oxopentanoic acid + L-Glutamate (R02199, EC 2.6.1.42). Catalysed by branched-chain amino acid aminotransferase: Q7A_15.
